A KEGG organism pathway
Organism: Corynebacterium uterequi (Prokaryotes > Bacteria > Actinomycetota > Corynebacterium)
The steps and any description are KEGG's general ones. This genome's genes are matched to them by orthology.

## Reactions
  D-Glucose 1-phosphate => dTDP-glucose. dTTP + D-Glucose 1-phosphate <=> Diphosphate + dTDP-glucose (R02328, EC 2.7.7.24). Catalysed by glucose-1-phosphate thymidylyltransferase: rmlA (CUTER_01070).
  dTDP-glucose => dTDP-4-oxo-6-deoxy-D-glucose. dTDP-glucose <=> dTDP-4-oxo-6-deoxy-D-glucose + H2O (R06513, EC 4.2.1.46). Catalysed by dTDP-glucose 4,6-dehydratase: rmlB (CUTER_01080).

The pathway described above: Acarbose and validamycin biosynthesis - Corynebacterium uterequi
KEGG pathway cut00525
Class: Metabolism > Biosynthesis of other secondary metabolites
